Pathway: Glycolysis / Gluconeogenesis - Novipirellula sp. SH528
KEGG pathway novi00010
Organism: Novipirellula sp. SH528 (Prokaryotes > Bacteria > Planctomycetota > Novipirellula)
Genes are placed on KEGG's reference pathway by orthology. The organism may not use every step.
Only part of this genome's gene assignments is listed here.
Class: Metabolism > Carbohydrate metabolism

Glycolysis is the process of converting glucose into pyruvate and generating small amounts of ATP (energy) and NADH (reducing power). It is a central pathway that produces important precursor metabolites: six-carbon compounds of glucose-6P and fructose-6P and three-carbon compounds of glycerone-P, glyceraldehyde-3P, glycerate-3P, phosphoenolpyruvate, and pyruvate. Acetyl-CoA, another important precursor metabolite, is produced by oxidative decarboxylation of pyruvate. When the enzyme genes of this pathway are examined in completely sequenced genomes, the reaction steps of three-carbon compounds from glycerone-P to pyruvate form a conserved core module, which is found in almost all organisms and which sometimes contains operon structures in bacterial genomes. Gluconeogenesis is a synthesis pathway of glucose from noncarbohydrate precursors. It is essentially a reversal of glycolysis with minor variations of alternative paths.

## Reactions
  Glycerone phosphate <=> D-Glyceraldehyde 3-phosphate. D-Glyceraldehyde 3-phosphate <=> Glycerone phosphate (R01015, EC 5.3.1.1). Catalysed by triosephosphate isomerase (TIM): tpiA (SH528x_007015).
  Phosphoenolpyruvate => Pyruvate. ATP + Pyruvate <=> ADP + Phosphoenolpyruvate (R00200, EC 2.7.1.40). Catalysed by pyruvate kinase: pyk (SH528x_007106).
  Enzyme N6-(dihydrolipoyl)lysine <=> Enzyme N6-(lipoyl)lysine. Enzyme N6-(dihydrolipoyl)lysine + NAD+ <=> Enzyme N6-(lipoyl)lysine + NADH + H+ (R07618, EC 1.8.1.4). Catalysed by dihydrolipoyl dehydrogenase: lpdA (SH528x_000547), lpdA (SH528x_001321).
  Acetate => Acetyl-CoA. ATP + Acetate + CoA <=> AMP + Diphosphate + Acetyl-CoA (R00235, EC 6.2.1.1). Catalysed by acetyl-CoA synthetase: acs (SH528x_000636).
